A KEGG organism pathway
Organism: Candidatus Nitrosocosmicus oleophilus (Prokaryotes > Archaea > Nitrososphaerota > Nitrosocosmicus)
Derived from the reference map by orthology, which does not show that the pathway is active here.

Genes
  NMY3_01659: transcription initiation factor IIB [K03124]
  NMY3_02155: transcription initiation factor IIB [K03124]
  NMY3_02233: transcription initiation factor IIB [K03124]
  NMY3_02248: transcription initiation factor IIB [K03124]
  NMY3_02329: transcription initiation factor IIB [K03124]
  NMY3_03573: transcription initiation factor IIB [K03124]
  NMY3_02261: transcription factor [K03120]
  NMY3_03744: transcription initiation factor E subunit alpha [K03136]

This pathway is Basal transcription factors - Candidatus Nitrosocosmicus oleophilus.
KEGG pathway taa03022
Class: Genetic Information Processing > Transcription
